Beta-alanine metabolism in Clostridioides difficile ERR2221119
Subsystem of AGORA2 Clostridioides difficile ERR2221119, a genome-scale metabolic model of Clostridioides difficile ERR2221119, version 2.01. It holds 3 reactions and 1 gene.

reaction | equation | compartment | EC | gene rule | PMID
ABUTD: Aminobutyraldehyde Dehydrogenase | 4-Aminobutanal + H2O + NAD+ → 4-Aminobutanoate + 2 H+ + NADH | cytosol | 1.2.1.-, 1.2.1.19, 1.2.1.3 | ERR2221119.contigs.RAST.CDS.416 | -
ABUTR: 4-Aminobutyraldehyde:nad[c]+ oxidoreductase | 4-Aminobutanal + H2O + NADP+ ⇌ 4-Aminobutanoate + 2 H+ + NADPH | cytosol | 1.2.1.3 | ERR2221119.contigs.RAST.CDS.416 | -
BAMPPALDOX: Beta-Aminopropion Aldehyde:NAD+ Oxidoreductase | beta-Aminopropion aldehyde + H2O + NAD+ → beta-alanine + 2 H+ + NADH | cytosol | - | ERR2221119.contigs.RAST.CDS.416 | -